One subsystem of EMBL GEMs Skermanella aerolata KACC 11604 5416T 32, a genome-scale metabolic model of Skermanella aerolata KACC 11604 5416T 32: 11 reactions and 16 genes.
The model file names no subsystems; reactions are grouped by the subsystem or pathway that their identifiers have in BiGG, VMH, KEGG or MetaCyc, so a group may be only a fragment of its pathway.

1. 4 hydroxybenzoate NADPHoxygen oxidoreductase  3 hydroxylating, EC 1.14.13.33
   4-Hydroxybenzoate + H+ + Nicotinamide adenine dinucleotide phosphate - reduced + O2 => H2O + Nicotinamide adenine dinucleotide phosphate + 3,4-Dihydroxybenzoate  (cytosol)
   Genes: WP_044426210.1

2. Protocatechuate 3 4 dioxygenase, EC 1.13.11.3
   O2 + 3,4-Dihydroxybenzoate => 2 H+ + Cis,cis-Butadiene-1,2,4-tricarboxylate  (cytosol)
   Genes: WP_044436984.1 and WP_044436986.1

3. MUCCY kt, EC 5.5.1.2
   H+ + Cis,cis-Butadiene-1,2,4-tricarboxylate => 4-Carboxymuconolactone  (cytosol)
   Genes: WP_044436978.1

4. 4CMLCL kt, EC 4.1.1.44
   H+ + 4-Carboxymuconolactone => CO2 + 5-Oxo-4,5-dihydrofuran-2-acetate  (cytosol)
   Genes: WP_044436982.1

5. Mucolactone isomerase, EC 5.3.3.4
   Mucolactone <=> 5-Oxo-4,5-dihydrofuran-2-acetate  (cytosol)
   Genes: WP_044434512.1

6. 3-oxoadipate enol-lactone hydrolase, EC 3.1.1.24
   H2O + 5-Oxo-4,5-dihydrofuran-2-acetate => H+ + 3-Oxoadipate  (cytosol)
   Genes: WP_044430397.1 or WP_044436980.1

7. Benzoate 1,2-dioxygenase, EC 1.14.12.10
   H+ + Nicotinamide adenine dinucleotide - reduced + O2 + Benzoate => Nicotinamide adenine dinucleotide + Cis-1,2-Dihydroxycyclohexa-3,5-diene-1-carboxylate  (cytosol)
   Genes: (WP_044430402.1 and WP_044436679.1) or (WP_044430402.1 and WP_044436676.1 and WP_044436679.1)

8. 1,2-dihydrodihydroxybenzoate dehydrogenase, EC 1.3.1.25
   Nicotinamide adenine dinucleotide + Cis-1,2-Dihydroxycyclohexa-3,5-diene-1-carboxylate => CO2 + Nicotinamide adenine dinucleotide - reduced + Catechol  (cytosol)
   Genes: WP_044430399.1 or WP_044436680.1

9. Catechol 1,2-dioxygenase;, EC 1.13.11.1
   O2 + Catechol => 2 H+ + Cis,cis-Muconate  (cytosol)
   Genes: WP_044434514.1

10. Muconate cycloisomerase, EC 5.5.1.1
   H+ + Cis,cis-Muconate <=> Mucolactone  (cytosol)
   Genes: WP_044436671.1

11. Dehydroshikimate dehydratase, EC 4.2.1.118
   3-Dehydroshikimate => H2O + 3,4-Dihydroxybenzoate  (cytosol)
   Genes: WP_044436974.1

Genes: WP_044436982.1, WP_044426210.1, WP_044430402.1, WP_044436679.1, WP_044436676.1, WP_044430399.1, WP_044436680.1, WP_044434514.1, WP_044436974.1, WP_044436671.1, WP_044436978.1, WP_044434512.1, WP_044430397.1, WP_044436980.1, WP_044436984.1, WP_044436986.1

Subsystem: Aromatic Compounds Degradation, B Ketoadipate pathway